MapMan bin: Protein modification > glycosylation > N-linked glycosylation > oligosaccharyl transferase (OST) complex > component OST1
Species: Carpinus fangiana
Database: MapMan bin assignment (PLAZA 5.0)
Identifier: 18.1.1.5.1
Parent bin: Protein modification > glycosylation > N-linked glycosylation > oligosaccharyl transferase (OST) complex

Genes assigned to this bin (3):
- Cfa001652
- Cfa014123
- Cfa025165
